Organism: Salvia bowleyana
Source: MapMan bin assignment (PLAZA 5.0)

GAUT1:GAUT7 galacturonosyltransferase heterodimer (1):
SalBow7G0799

Methyltransferase (1):
SalBow3G3525

Methyltransferase (3):
SalBow2G1420, SalBow6G4503, SalBow7G0445

MapMan bin: Cell wall organisation > pectin > homogalacturonan > biosynthesis
Identifier: 21.3.1.1
Parent bin: Cell wall organisation > pectin > homogalacturonan
Child terms with annotated genes: Cell wall organisation > pectin > homogalacturonan > biosynthesis > GAUT1:GAUT7 galacturonosyltransferase heterodimer (1); Cell wall organisation > pectin > homogalacturonan > biosynthesis > methyltransferase (QUA) (1); Cell wall organisation > pectin > homogalacturonan > biosynthesis > methyltransferase (CGR) (3)
